UMP biosynthesis via salvage pathway in Terrilactibacillus tamarindi

Class: Pyrimidine metabolism. Proteins placed by automatic annotation (unreviewed entries).

Sub-pathway: UMP from uracil
Step 1 of 1: uracil phosphoribosyltransferase (EC 2.4.2.9). Genes: upp (GMB86_03060, A0A6N8CLX1)
  UMP + diphosphate = 5-phospho-alpha-D-ribose 1-diphosphate + uracil [RHEA:13017]

Sub-pathway: UMP from uridine
Step 1 of 1: uridine/cytidine kinase (EC 2.7.1.48). Genes: udk (GMB86_10645, A0A6N8CTR3)
  cytidine + ATP = CMP + ADP + H(+) [RHEA:24674]
  uridine + ATP = UMP + ADP + H(+) [RHEA:16825]
